A KEGG organism pathway
Organism: Brachybacterium faecium (Prokaryotes > Bacteria > Actinomycetota > Brachybacterium)
Genes are placed on KEGG's reference pathway by orthology. The organism may not use every step.

Reaction sequence 1
(1) D-Fructose 6-phosphate => D-Glucosamine 6-phosphate. L-Glutamine + D-Fructose 6-phosphate <=> L-Glutamate + D-Glucosamine 6-phosphate (R00768, EC 2.6.1.16). Catalysed by glutamine---fructose-6-phosphate transaminase (isomerizing): Bfae_23190.
(2) D-Glucosamine 6-phosphate <=> alpha-D-Glucosamine 1-phosphate. alpha-D-Glucosamine 1-phosphate <=> D-Glucosamine 6-phosphate (R02060, EC 5.4.2.10). Catalysed by phosphoglucosamine mutase: Bfae_23210.
(3) alpha-D-Glucosamine 1-phosphate => N-Acetyl-alpha-D-glucosamine 1-phosphate. Acetyl-CoA + alpha-D-Glucosamine 1-phosphate <=> CoA + N-Acetyl-alpha-D-glucosamine 1-phosphate (R05332, EC 2.3.1.157). Catalysed by bifunctional UDP-N-acetylglucosamine pyrophosphorylase / glucosamine-1-phosphate N-acetyltransferase: Bfae_13380.
(4) N-Acetyl-alpha-D-glucosamine 1-phosphate => UDP-N-acetyl-alpha-D-glucosamine. UTP + N-Acetyl-alpha-D-glucosamine 1-phosphate <=> Diphosphate + UDP-N-acetyl-alpha-D-glucosamine (R00416, EC 2.7.7.23). Catalysed by bifunctional UDP-N-acetylglucosamine pyrophosphorylase / glucosamine-1-phosphate N-acetyltransferase: Bfae_13380.
(5) UDP-N-acetyl-alpha-D-glucosamine => UDP-N-acetyl-3-(1-carboxyvinyl)-D-glucosamine. Phosphoenolpyruvate + UDP-N-acetyl-alpha-D-glucosamine <=> UDP-N-acetyl-3-(1-carboxyvinyl)-D-glucosamine + Orthophosphate (R00660, EC 2.5.1.7). Catalysed by UDP-N-acetylglucosamine 1-carboxyvinyltransferase: Bfae_18540, Bfae_17690.
(6) UDP-N-acetyl-3-(1-carboxyvinyl)-D-glucosamine => UDP-N-acetylmuramate. UDP-N-acetylmuramate + NAD+ <=> UDP-N-acetyl-3-(1-carboxyvinyl)-D-glucosamine + NADH + H+ (R03191, EC 1.3.1.98). Catalysed by UDP-N-acetylmuramate dehydrogenase: Bfae_21380. Alternatively: UDP-N-acetylmuramate + NADP+ <=> UDP-N-acetyl-3-(1-carboxyvinyl)-D-glucosamine + NADPH + H+ (R03192, EC 1.3.1.98). Catalysed by UDP-N-acetylmuramate dehydrogenase: Bfae_21380.

Reaction sequence 2
(1) alpha-D-Glucose => alpha-D-Glucose 6-phosphate. ATP + alpha-D-Glucose <=> ADP + alpha-D-Glucose 6-phosphate (R01786, EC 2.7.1.2). Catalysed by glucokinase: Bfae_14240, Bfae_08320. Alternatively: Polyphosphate + alpha-D-Glucose <=> Polyphosphate + alpha-D-Glucose 6-phosphate (R02189, EC 2.7.1.63). Catalysed by polyphosphate glucokinase: Bfae_16630.
(2) alpha-D-Glucose 6-phosphate <=> D-Glucose 1-phosphate. D-Glucose 1-phosphate <=> alpha-D-Glucose 6-phosphate (R00959, EC 5.4.2.2). Catalysed by phosphoglucomutase: Bfae_07370.
(3) D-Glucose 1-phosphate <=> UDP-glucose. UTP + D-Glucose 1-phosphate <=> Diphosphate + UDP-glucose (R00289, EC 2.7.7.9). Catalysed by UTP--glucose-1-phosphate uridylyltransferase: Bfae_17530.

Reaction sequence 3
(1) D-Fructose 6-phosphate <=> D-Mannose 6-phosphate. D-Mannose 6-phosphate <=> D-Fructose 6-phosphate (R00772, EC 5.3.1.8). Catalysed by mannose-6-phosphate isomerase: Bfae_02540.
(2) D-Mannose 6-phosphate <=> D-Mannose 1-phosphate (R01818, EC 5.4.2.8). Catalysed by phosphomannomutase: Bfae_21190, Bfae_20740.
(3) D-Mannose 1-phosphate <=> GDP-mannose. GTP + D-Mannose 1-phosphate <=> Diphosphate + GDP-mannose (R00885, EC 2.7.7.13). Catalysed by mannose-1-phosphate guanylyltransferase: Bfae_21300.

Reaction sequence 4
(1) UDP-glucose <=> UDP-alpha-D-galactose (R00291, EC 5.1.3.2). Catalysed by UDP-glucose 4-epimerase: Bfae_09200.
(2) UDP-alpha-D-galactose <=> UDP-alpha-D-galactofuranose (R00505, EC 5.4.99.9). Catalysed by UDP-galactopyranose mutase: Bfae_20850.

Further reactions
  1,6-Anhydro-N-acetyl-beta-muramate => N-Acetylmuramic acid 6-phosphate. ATP + 1,6-Anhydro-N-acetyl-beta-muramate + H2O <=> ADP + N-Acetylmuramic acid 6-phosphate (R12755, EC 2.7.1.170). Catalysed by anhydro-N-acetylmuramic acid kinase: Bfae_25410.
  UDP-glucose => UDP-glucuronate. UDP-glucose + H2O + 2 NAD+ <=> UDP-glucuronate + 2 NADH + 2 H+ (R00286, EC 1.1.1.22). Catalysed by UDPglucose 6-dehydrogenase: Bfae_02040.
  alpha-D-Galactose => alpha-D-Galactose 1-phosphate. ATP + alpha-D-Galactose <=> ADP + alpha-D-Galactose 1-phosphate (R01092, EC 2.7.1.6). Catalysed by galactokinase: Bfae_24040.
  D-Glucosamine 6-phosphate => D-Fructose 6-phosphate. D-Glucosamine 6-phosphate + H2O <=> D-Fructose 6-phosphate + Ammonia (R00765, EC 3.5.99.6). Catalysed by glucosamine-6-phosphate deaminase: Bfae_13500.
  UDP-N-acetyl-alpha-D-glucosamine <=> UDP-N-acetyl-D-mannosamine (R00420, EC 5.1.3.14). Catalysed by UDP-N-acetylglucosamine 2-epimerase (non-hydrolysing): Bfae_27960, Bfae_20950.
  N-Acetyl-D-mannosamine 6-phosphate <=> N-Acetyl-D-glucosamine 6-phosphate. N-Acetyl-D-glucosamine 6-phosphate <=> N-Acetyl-D-mannosamine 6-phosphate (R02087, EC 5.1.3.9). Catalysed by N-acylglucosamine-6-phosphate 2-epimerase: Bfae_08310.
  N-Acetyl-D-glucosamine 6-phosphate => D-Glucosamine 6-phosphate. N-Acetyl-D-glucosamine 6-phosphate + H2O <=> D-Glucosamine 6-phosphate + Acetate (R02059, EC 3.5.1.25). Catalysed by N-acetylglucosamine-6-phosphate deacetylase: Bfae_19100.
  Chitobiose => N-Acetyl-D-glucosamine. Chitobiose + H2O <=> 2 N-Acetyl-D-glucosamine (R00022, EC 3.2.1.52). Catalysed by beta-N-acetylhexosaminidase: Bfae_25420, Bfae_08090; hexosaminidase: Bfae_26320, Bfae_21820, Bfae_05690.
  N-Acetylmuramic acid 6-phosphate <=> N-Acetyl-D-glucosamine 6-phosphate. (R)-Lactate + N-Acetyl-D-glucosamine 6-phosphate <=> N-Acetylmuramic acid 6-phosphate + H2O (R08555, EC 4.2.1.126). Catalysed by N-acetylmuramic acid 6-phosphate etherase: Bfae_25320.
  alpha-D-Glucose 6-phosphate <=> beta-D-Fructose 6-phosphate (R02740, EC 5.3.1.9). Catalysed by glucose-6-phosphate isomerase: Bfae_11040.
  alpha-D-Glucose 6-phosphate <=> D-Fructose 6-phosphate (R13199, EC 5.3.1.9). Catalysed by glucose-6-phosphate isomerase: Bfae_11040.
  D-Glucose 1-phosphate <=> ADP-glucose. ATP + D-Glucose 1-phosphate <=> Diphosphate + ADP-glucose (R00948, EC 2.7.7.27). Catalysed by glucose-1-phosphate adenylyltransferase: Bfae_15870.
  UDP-glucose => UDP-6-sulfoquinovose. UDP-glucose + Sulfite <=> UDP-6-sulfoquinovose + H2O (R05775, EC 3.13.1.1). Catalysed by UDP-sulfoquinovose synthase: Bfae_26880.
  UDP-L-arabinose <=> UDP-L-arabinofuranose (R09009, EC 5.4.99.9). Catalysed by UDP-galactopyranose mutase: Bfae_20850.
  Arabinan => L-Arabinose. Arabinan + H2O <=> Arabinan + L-Arabinose (R01762, EC 3.2.1.55). Catalysed by alpha-L-arabinofuranosidase: Bfae_29300, Bfae_11700, Bfae_29290.
  D-Fructose => D-Fructose 6-phosphate. ATP + D-Fructose <=> ADP + D-Fructose 6-phosphate (R00760, EC 2.7.1.4). Catalysed by fructokinase: Bfae_23000.

Other genes on the map
  Bfae_27920: nucleotide sugar dehydrogenase [K02472; EC 1.1.1.336]
  Bfae_01870: predicted dehydrogenase [K13020; EC 1.1.1.335]
  Bfae_21040: N-acetylglucosamine-1-phosphate uridylyltransferase/acetyltransferase [K13018; EC 2.3.1.201]

Name of this pathway: Amino sugar and nucleotide sugar metabolism - Brachybacterium faecium
KEGG pathway bfa00520
Class: Metabolism > Glycan biosynthesis and metabolism

Modules complete in this genome
  UDP-Glc biosynthesis, Glc => UDP-Glc (M00549)
  UDP-GlcNAc biosynthesis, prokaryotes, Fru-6P => UDP-GlcNAc (M00909)
  UDP-MurNAc biosynthesis, Fru-6P => UDP-MurNAc (M00995)
  UDP-Galf biosynthesis, UDP-Glc => UDP-Galf (M01004)
  GDP-Man biosynthesis, Fru-6P => GDP-Man (M01000)
